Polypeptide chain elongation in Symbiodinium necroappetens

Class: Protein biosynthesis. Proteins placed by automatic annotation (unreviewed entries).

Member. Genes: HEF3 (SNEC2469_LOCUS23302, A0A812YRS7)
  ATP + H2O = ADP + phosphate + H(+) [RHEA:13065]
Member: peptidylprolyl isomerase (EC 5.2.1.8). Genes: HEF3 (SNEC2469_LOCUS21883, A0A812XU81)
  [protein]-peptidylproline (omega=180) = [protein]-peptidylproline (omega=0) [RHEA:16237]
Other members. Genes: efp (SNEC2469_LOCUS3560, A0A812KVH8), TEF3 (SNEC2469_LOCUS7915, A0A812NP32), NEW1 (SNEC2469_LOCUS17675, A0A812V9P2)
